One carbon pool by folate - Faecalibacterium prausnitzii SL3/3
KEGG pathway fpa00670
Organism: Faecalibacterium prausnitzii SL3/3 (Prokaryotes > Bacteria > Clostridia > Faecalibacterium)
The steps and any description are KEGG's general ones. This genome's genes are matched to them by orthology.
Class: Metabolism > Metabolism of cofactors and vitamins

C1-unit interconversion, prokaryotes (module M00140, complete in this genome):
Step 1: Tetrahydrofolate <=> 5,10-Methylenetetrahydrofolate. 5,10-Methylenetetrahydrofolate + Glycine + H2O <=> Tetrahydrofolate + L-Serine (R00945, EC 2.1.2.1). Catalysed by glycine hydroxymethyltransferase: FPR_28030.
Step 2: 5,10-Methylenetetrahydrofolate <=> 5,10-Methenyltetrahydrofolate. 5,10-Methylenetetrahydrofolate + NADP+ <=> 5,10-Methenyltetrahydrofolate + NADPH (R01220, EC 1.5.1.5). Catalysed by methylenetetrahydrofolate dehydrogenase (NADP+) / methenyltetrahydrofolate cyclohydrolase: FPR_23680, FPR_28000.
Step 3: 5,10-Methenyltetrahydrofolate <=> 10-Formyltetrahydrofolate. 5,10-Methenyltetrahydrofolate + H2O <=> 10-Formyltetrahydrofolate + H+ (R01655, EC 3.5.4.9). Catalysed by methylenetetrahydrofolate dehydrogenase (NADP+) / methenyltetrahydrofolate cyclohydrolase: FPR_23680, FPR_28000; methenyltetrahydrofolate cyclohydrolase: FPR_28010.
Step 4: 10-Formyltetrahydrofolate <=> Tetrahydrofolate. Tetrahydrofolate + Formate + ATP <=> ADP + Orthophosphate + 10-Formyltetrahydrofolate (R00943, EC 6.3.4.3). Catalysed by formate--tetrahydrofolate ligase: FPR_03960.

Further reactions:
- L-Methionine => S-Adenosyl-L-methionine. Orthophosphate + Diphosphate + S-Adenosyl-L-methionine <=> ATP + L-Methionine + H2O (R00177, EC 2.5.1.6). Catalysed by S-adenosylmethionine synthetase: FPR_02170.
- 5-Methyltetrahydrofolate <=> Tetrahydrofolate. 5-Methyltetrahydrofolate + L-Homocysteine <=> Tetrahydrofolate + L-Methionine (R00946, EC 2.1.1.13). Catalysed by methionine synthase / methylenetetrahydrofolate reductase (NADH): FPR_04840.
- 5,10-Methylenetetrahydrofolate <=> Tetrahydrofolate. 5,10-Methylenetetrahydrofolate + dUMP + NADPH + H+ <=> Tetrahydrofolate + dTMP + NADP+ (R06613, EC 2.1.1.148). Catalysed by thymidylate synthase (FAD): FPR_23400, FPR_29960.
- 5,10-Methylenetetrahydrofolate => 5-Methyltetrahydrofolate. 5-Methyltetrahydrofolate + NAD+ <=> 5,10-Methylenetetrahydrofolate + NADH + H+ (R07168, EC 1.5.1.54). Catalysed by methionine synthase / methylenetetrahydrofolate reductase (NADH): FPR_04840.
- Folinic acid => 5,10-Methenyltetrahydrofolate. ATP + Folinic acid + H+ <=> ADP + Orthophosphate + 5,10-Methenyltetrahydrofolate (R02301, EC 6.3.3.2). Catalysed by 5-formyltetrahydrofolate cyclo-ligase: FPR_28020.
- 10-Formyltetrahydrofolate <=> Tetrahydrofolate. 10-Formyltetrahydrofolate + 1-(5'-Phosphoribosyl)-5-amino-4-imidazolecarboxamide <=> Tetrahydrofolate + 1-(5'-Phosphoribosyl)-5-formamido-4-imidazolecarboxamide (R04560, EC 2.1.2.3). Catalysed by phosphoribosylaminoimidazolecarboxamide formyltransferase / IMP cyclohydrolase: FPR_25990.

Modules complete in this genome:
- C1-unit interconversion, prokaryotes (M00140)
